A KEGG organism pathway
Organism: Altererythrobacter rubellus (Prokaryotes > Bacteria > Alphaproteobacteria > Altererythrobacter)
The steps and any description are KEGG's general ones. This genome's genes are matched to them by orthology.
Only part of this genome's gene assignments is listed here.

Reactions:
* 3-Cyano-L-alanine => gamma-Glutamyl-beta-cyanoalanine. 3-Cyano-L-alanine + L-Glutamate <=> gamma-Glutamyl-beta-cyanoalanine + H2O (R03970, EC 2.3.2.2). Catalysed by gamma-glutamyltranspeptidase / glutathione hydrolase: ggt (QQX03_01650), ggt (QQX03_04825).
* 3-Aminopropiononitrile => gamma-Glutamyl-beta-aminopropiononitrile. 3-Aminopropiononitrile + L-Glutamate <=> gamma-Glutamyl-beta-aminopropiononitrile + H2O (R03971, EC 2.3.2.2). Catalysed by gamma-glutamyltranspeptidase / glutathione hydrolase: ggt.
* Dhurrin => (S)-4-Hydroxymandelonitrile. Dhurrin + H2O <=> (S)-4-Hydroxymandelonitrile + beta-D-Glucose (R10035, EC 3.2.1.21). Catalysed by beta-glucosidase: QQX03_01390.
* Glycine <=> L-Serine. 5,10-Methylenetetrahydrofolate + Glycine + H2O <=> Tetrahydrofolate + L-Serine (R00945, EC 2.1.2.1). Catalysed by glycine hydroxymethyltransferase: glyA (QQX03_08225).
* Prunasin => Mandelonitrile. Prunasin + H2O <=> Mandelonitrile + D-Glucose (R02558, EC 3.2.1.21). Catalysed by beta-glucosidase: QQX03_01390.
* Amygdalin => Prunasin. Prunasin + D-Glucose <=> Amygdalin + H2O (R02985, EC 3.2.1.21). Catalysed by beta-glucosidase: QQX03_01390.
* Lotaustralin => (2R)-2-Hydroxy-2-methylbutanenitrile. Lotaustralin + H2O <=> (2R)-2-Hydroxy-2-methylbutanenitrile + beta-D-Glucose (R10039, EC 3.2.1.21). Catalysed by beta-glucosidase: QQX03_01390.
* Linamarin => Acetone cyanohydrin. Linamarin + H2O <=> Acetone cyanohydrin + beta-D-Glucose (R10040, EC 3.2.1.21). Catalysed by beta-glucosidase: QQX03_01390.

This pathway is Cyanoamino acid metabolism - Altererythrobacter rubellus.
KEGG pathway arue00460
Class: Metabolism > Metabolism of other amino acids
